# Cell cycle organisation > DNA replication > elongation > DNA polymerase epsilon complex > catalytic component POL2/POLE1

Organism: Dioscorea dumetorum
Source: MapMan bin assignment (PLAZA 5.0)

Genes assigned to this bin (1):
- DDU739G0387

Identifier: 13.2.3.3.1
Parent bin: Cell cycle organisation > DNA replication > elongation > DNA polymerase epsilon complex
